# fructose and mannose metabolic pathway

Organism: Chinchilla lanigera
Source: Rat Genome Database Pathway Ontology annotations
Evidence codes: ISO sequence orthology

Those metabolic reactions involved in the synthesis, utilization and/or degradation of fructose and mannose, as depicted in the KEGG diagram.

Genes annotated directly: ISO from SMPDB (17):
- Aldoa (aldolase, fructose-bisphosphate A)
- Aldob (aldolase, fructose-bisphosphate B)
- Fbp1 (fructose-bisphosphatase 1)
- Fcsk (fucose kinase)
- Fpgt (fucose-1-phosphate guanylyltransferase)
- Gfus (GDP-L-fucose synthase)
- Gmds (GDP-mannose 4,6-dehydratase)
- Gmppb (GDP-mannose pyrophosphorylase B)
- Hk1 (hexokinase 1)
- Khk (ketohexokinase)
- Mpi (mannose phosphate isomerase)
- Pfkfb1 (6-phosphofructo-2-kinase/fructose-2,6-biphosphatase 1)
- Pfkl (phosphofructokinase, liver type)
- Phpt1 (phosphohistidine phosphatase 1)
- Pmm1 (phosphomannomutase 1)
- Sord (sorbitol dehydrogenase)
- Tpi1 (triosephosphate isomerase 1)

Identifier: PW:0000041
Parent terms: is a carbohydrate metabolic pathway
